Isopentenyl diphosphate biosynthesis via DXP pathway in Streptomyces alboniger

Class: Isoprenoid biosynthesis. Proteins placed by automatic annotation (unreviewed entries).

Sub-pathway: isopentenyl diphosphate from 1-deoxy-D-xylulose 5-phosphate
Step 1 of 6: 1-deoxy-D-xylulose-5-phosphate reductoisomerase (EC 1.1.1.267). Genes: dxr (CP975_26225, A0A5J6HPL9)
  2-C-methyl-D-erythritol 4-phosphate + NADP(+) = 1-deoxy-D-xylulose 5-phosphate + NADPH + H(+) [RHEA:13717]
Step 2 of 6: 2-C-methyl-D-erythritol 4-phosphate cytidylyltransferase (EC 2.7.7.60). Genes: ispD (CP975_16120, A0A5J6HKC2)
  2-C-methyl-D-erythritol 4-phosphate + CTP + H(+) = 4-CDP-2-C-methyl-D-erythritol + diphosphate [RHEA:13429]
Step 3 of 6: 4-(cytidine 5'-diphospho)-2-C-methyl-D-erythritol kinase (EC 2.7.1.148). Genes: ispE (CP975_14490, A0A5J6HE63)
  4-CDP-2-C-methyl-D-erythritol + ATP = 4-CDP-2-C-methyl-D-erythritol 2-phosphate + ADP + H(+) [RHEA:18437]
Step 4 of 6: 2-C-methyl-D-erythritol 2,4-cyclodiphosphate synthase (EC 4.6.1.12). Genes: ispF (CP975_16115, A0A5J6HEY6)
  4-CDP-2-C-methyl-D-erythritol 2-phosphate = 2-C-methyl-D-erythritol 2,4-cyclic diphosphate + CMP [RHEA:23864]
Step 5 of 6: (E)-4-hydroxy-3-methylbut-2-enyl-diphosphate synthase (flavodoxin) (EC 1.17.7.3). Genes: ispG (CP975_26235, A0A5J6HK16)
  (2E)-4-hydroxy-3-methylbut-2-enyl diphosphate + oxidized [flavodoxin] + H2O + 2 H(+) = 2-C-methyl-D-erythritol 2,4-cyclic diphosphate + reduced [flavodoxin] [RHEA:43604]
Step 6 of 6: 4-hydroxy-3-methylbut-2-enyl diphosphate reductase (EC 1.17.7.4). Genes: ispH (CP975_22635, A0A5J6HNC5)
  isopentenyl diphosphate + 2 oxidized [2Fe-2S]-[ferredoxin] + H2O = (2E)-4-hydroxy-3-methylbut-2-enyl diphosphate + 2 reduced [2Fe-2S]-[ferredoxin] + 2 H(+) [RHEA:24488]
  dimethylallyl diphosphate + 2 oxidized [2Fe-2S]-[ferredoxin] + H2O = (2E)-4-hydroxy-3-methylbut-2-enyl diphosphate + 2 reduced [2Fe-2S]-[ferredoxin] + 2 H(+) [RHEA:24825]
